MapMan bin: External stimuli response > salinity > SOS (Salt Overly Sensitive) signalling pathway > SOS3-SOS2 signalling
Species: Quercus lobata
Database: MapMan bin assignment (PLAZA 5.0)
Identifier: 26.6.1.1
Parent bin: External stimuli response > salinity > SOS (Salt Overly Sensitive) signalling pathway
Child terms with annotated genes: External stimuli response > salinity > SOS (Salt Overly Sensitive) signalling pathway > SOS3-SOS2 signalling > calcium-dependent SOS2 activator (SOS3) (2); External stimuli response > salinity > SOS (Salt Overly Sensitive) signalling pathway > SOS3-SOS2 signalling > protein kinase (SOS2) (1); External stimuli response > salinity > SOS (Salt Overly Sensitive) signalling pathway > SOS3-SOS2 signalling > calcium-dependent regulatory protein (SCaBP8/CBL10) (4)

External stimuli response > salinity > SOS (Salt Overly Sensitive) signalling pathway > SOS3-SOS2 signalling > calcium-dependent SOS2 activator (SOS3) (2):
- LOC115960444 (calcineurin B-like protein 4)
- LOC115960923 (calcineurin B-like protein 4)

External stimuli response > salinity > SOS (Salt Overly Sensitive) signalling pathway > SOS3-SOS2 signalling > protein kinase (SOS2) (1):
LOC115977071

External stimuli response > salinity > SOS (Salt Overly Sensitive) signalling pathway > SOS3-SOS2 signalling > calcium-dependent regulatory protein (SCaBP8/CBL10) (4):
- LOC115960444 (calcineurin B-like protein 4)
- LOC115971137 (calcineurin B-like protein 9)
- LOC115992217 (calcineurin B-like protein 10)
- QL02p001281
